Starch and sucrose metabolism in Paeniclostridium sordellii W10
Subsystem of AGORA2 Paeniclostridium sordellii W10, a genome-scale metabolic model of Paeniclostridium sordellii W10, version 2.01. It holds 4 reactions and 5 genes.
Reactions are grouped by the subsystem they have in other AGORA2 strains.

reaction | equation | compartment | EC | gene rule | PMID
glycogen synthase (ADPGlc) | ADP alpha-D-glucoside(2-) => ADP + Glycogen + proton | cytoplasm | 2.4.1.21 | Paeniclostridium_sordellii_W10__.RAST.CDS.3733 | -
glycogen phosphorylase | Glycogen + hydrogenphosphate => D-Glucose 1-phosphate | cytoplasm | - | Paeniclostridium_sordellii_W10__.RAST.CDS.3732 | -
Alpha-Glucosidase | Water + Maltose => 2 D-glucose | cytoplasm | 3.2.1.20 | Paeniclostridium_sordellii_W10__.RAST.CDS.507 | -
maltose O-acetyltransferase | Acetyl-CoA + Maltose <=> Acetyl-maltose + Coenzyme A | cytoplasm | 2.3.1.79 | Paeniclostridium_sordellii_W10__.RAST.CDS.3570 or Paeniclostridium_sordellii_W10__.RAST.CDS.506 | -